Polypeptide chain elongation in Vibrio fortis

Class: Protein biosynthesis. Proteins placed by automatic annotation (unreviewed entries).

Other members. Genes: efp (VFDL14_15825, A0A066UWT7)
